Proline degradation in Paracrocinitomix mangrovi GM2-3-6-6

Genome GCF_019740355.2 (Bacteroidota); 2 of 2 orthologous groups present.

- AdhE, Succinate-semialdehyde dehydrogenase (COG1012; EC 1.2.1.16): K6119_RS01165 (WP_221834390.1, 541 aa), K6119_RS01945 (WP_221834110.1, 506 aa), K6119_RS08320 (WP_221838121.1, 683 aa), K6119_RS13415 (WP_221832493.1, 518 aa), K6119_RS14505 (WP_221832846.1, 481 aa), K6119_RS16630 (WP_221833487.1, 499 aa)
  (1) succinate semialdehyde + NADP(+) + H2O = succinate + NADPH + 2 H(+). (2) succinate semialdehyde + NAD(+) + H2O = succinate + NADH + 2 H(+)
- PutA, Proline dehydrogenase (COG0506; EC 1.5.5.2): K6119_RS16995 (WP_221833601.1, 396 aa)
  L-proline + a quinone = (S)-1-pyrroline-5-carboxylate + a quinol + H(+)
